A KEGG organism pathway
Organism: Helcobacillus massiliensis (Prokaryotes > Bacteria > Actinomycetota > Helcobacillus)
The steps and any description are KEGG's general ones. This genome's genes are matched to them by orthology.
Only part of this genome's gene assignments is listed here.

[Reactions]
Chorismate <=> Isochorismate (R01717, EC 5.4.4.2). Catalysed by menaquinone-specific isochorismate synthase: R3I40_07760.

[Other genes on the map]
R3I40_10080: amino acid adenylation domain-containing protein [K12240; EC 6.2.1.69]

The pathway described above: Biosynthesis of siderophore group nonribosomal peptides - Helcobacillus massiliensis
KEGG pathway hmm01053
Class: Metabolism > Metabolism of terpenoids and polyketides
